Organism: Punica granatum
Source: MapMan bin assignment (PLAZA 5.0)

Genes assigned to this bin (2):
- PGR042G3107
- PGR044G0108

MapMan bin: Protein biosynthesis > organelle machinery > mitochondrial ribosome > small ribosomal subunit proteome > component mtRPS13 or psRPS13
Identifier: 17.7.1.2.11
Parent bin: Protein biosynthesis > organelle machinery > mitochondrial ribosome > small ribosomal subunit proteome
